A KEGG organism pathway
Organism: Paenibacillus xylanexedens (Prokaryotes > Bacteria > Bacilli > Paenibacillus)
Derived from the reference map by orthology, which does not show that the pathway is active here.

[Reactions]
- Palmitoyl-CoA => trans-Hexadec-2-enoyl-CoA. Palmitoyl-CoA + FAD <=> trans-Hexadec-2-enoyl-CoA + FADH2 (R01279, EC 1.3.8.7). Catalysed by acyl-CoA dehydrogenase: BS614_06295.
- Tetradecanoyl-CoA => trans-Tetradec-2-enoyl-CoA. Tetradecanoyl-CoA + FAD <=> trans-Tetradec-2-enoyl-CoA + FADH2 (R03990, EC 1.3.8.7). Catalysed by acyl-CoA dehydrogenase: BS614_06295.
- Lauroyl-CoA => 2-trans-Dodecenoyl-CoA. Lauroyl-CoA + FAD <=> 2-trans-Dodecenoyl-CoA + FADH2 (R03857, EC 1.3.8.7). Catalysed by acyl-CoA dehydrogenase: BS614_06295.
- Decanoyl-CoA => trans-Dec-2-enoyl-CoA. Decanoyl-CoA + FAD <=> trans-Dec-2-enoyl-CoA + FADH2 (R04754, EC 1.3.8.7). Catalysed by acyl-CoA dehydrogenase: BS614_06295.
- Octanoyl-CoA => trans-Oct-2-enoyl-CoA. Octanoyl-CoA + FAD <=> trans-Oct-2-enoyl-CoA + FADH2 (R03777, EC 1.3.8.7). Catalysed by acyl-CoA dehydrogenase: BS614_06295.
- Hexanoyl-CoA => trans-Hex-2-enoyl-CoA. Hexanoyl-CoA + FAD <=> trans-Hex-2-enoyl-CoA + FADH2 (R04751, EC 1.3.8.7). Catalysed by acyl-CoA dehydrogenase: BS614_06295.
- Butanoyl-CoA => Crotonoyl-CoA. Butanoyl-CoA + FAD <=> FADH2 + Crotonoyl-CoA (R01175, EC 1.3.8.7). Catalysed by acyl-CoA dehydrogenase: BS614_06295.
- Hexadecanoic acid <=> Palmitoyl-CoA. ATP + Hexadecanoic acid + CoA <=> AMP + Palmitoyl-CoA + Diphosphate (R01280, EC 6.2.1.3). Catalysed by long-chain-fatty-acid---CoA ligase: BS614_07630.
- Primary alcohol <=> Aldehyde. Primary alcohol + NAD+ <=> Aldehyde + NADH + H+ (R00623, EC 1.1.1.1). Catalysed by S-(hydroxymethyl)glutathione dehydrogenase / alcohol dehydrogenase: BS614_13780; acetaldehyde dehydrogenase / alcohol dehydrogenase: BS614_23275.
- Aldehyde <=> Fatty acid. Aldehyde + NAD+ + H2O <=> Fatty acid + NADH + H+ (R00631, EC 1.2.1.3). Catalysed by aldehyde dehydrogenase (NAD+): BS614_15550, BS614_20450, BS614_21400.
- Fatty acid => alpha-Hydroxy fatty acid. [Reduced NADPH---hemoprotein reductase] + Fatty acid + Oxygen <=> alpha-Hydroxy fatty acid + [Oxidized NADPH---hemoprotein reductase] + H2O (R04121, EC 1.14.14.1). Catalysed by cytochrome P450 / NADPH-cytochrome P450 reductase: BS614_16355, BS614_17515.

This pathway is Fatty acid degradation - Paenibacillus xylanexedens.
KEGG pathway pxl00071
Class: Metabolism > Lipid metabolism

[Modules complete in this genome]
- beta-Oxidation, acyl-CoA synthesis (M00086)
